phosphatidylcholine acyl editing

Organism: Capsicum annuum
Source: CannuumCyc enzyme list, placed on PMN pathways by enzyme name (computationally predicted pathway/genome database)

Identifier: PWY-6803
Pathway class: Fatty Acid and Lipid Biosynthesis
Linked pathways: a long-chain fatty acyl-CoA -> diacylglycerol and triacylglycerol biosynthesis; an acyl-CoA -> diacylglycerol and triacylglycerol biosynthesis
Evidence in the reference record: computational

Summary (from the reference record of this pathway):
Triacyglycerols (TAG) from vegetable oils are a major source of essential fatty acids in human diet, namely polyunsaturated fatty acids (PUFA) linoleate (18:2) and linolenate (18:3). In oilseeds, TAG is synthesized via the Kennedy pathway, where the precursor diacylglycerol (DAG) is de novo synthesized from glycerol-3-phosphate. In addition to the Kennedy pathway, there are several other paths supplying DAG for TAG biosynthesis during seed development in plants [PMID 19329563]. They involve a reverse activity of CDP-choline:1,2-diacylglycerol cholinephosphotransferas, and/or a novel enzyme phosphatidylcholine:diacylglycerol cholinephosphotransferase. Since further desaturation of 18:1 to form 18:2 and 18:3 occurs mainly in phosphatidylcholine (PC), these alternative paths can provide PC-derived DAG species which are enriched in PUFA for TAG synthesis. Further more, an acyl editing (acyl exchange) mechanism also exists that can further enrich PUFA in oilseed TAG [PMID 19329563]. Acyl exchange between acyl-CoA and PC has been detected in a number of plant species including microsomal preparations of developing safflower cotyledons [PMID 6497849] and developing soybean embryos [PMID 19329563]. Further experiments are required to reveal whether a reverse activity of acyl-CoA:lysophosphatidylcholine acyltransferase (LPCAT, 2.3.1.23) or a phospholipase A (3.1.1.4, 3.1.1.32), or both are involved in acyl-CoA and lysophosphatidylcholine generation [PMID 19329563]. In either case, PC-derived acyl-CoAs, which are rich in PUFA, can feed into the Kennedy pathway for TAG synthesis. Lysophosphatidylcholines can be converted back to PC to replenish the PC pool by the forward reaction of 2.3.1.23. In addition, in the forward reaction de novo synthesized acyl-CoAs can be incorporated into PC.

Reactions in order:
1. a phosphatidylcholine + H2O => a 1-lysophosphatidylcholine + a fatty acid + H+ (EC 3.1.1.32; PHOSPHOLIPASE-A1-RXN)
   enzyme: phospholipase A1, encoded by CA11g02660, CA11g11490, CA12g04380, CA12g13800, CA12g20780, CA01g33770, CA01g06290, CA05g17570, CA05g17580, CA05g17590, CA00g63990, CA01g25430, CA00g67770, CA02g04270, CA02g04280, CA02g04580, CA02g04590, CA00g84030, CA02g09950, CA02g10900, CA02g11130, CA02g11150, CA02g11170, CA02g11180, CA02g11190, CA02g18080, CA03g02820, CA03g03050, CA03g12680, CA06g11080, CA06g12640, CA07g05120, CA08g00760, CA08g02780, CA08g14070, CA08g14100, CA09g13640
2. a phosphatidylcholine + H2O => a 2-lysophosphatidylcholine + a fatty acid + H+ (EC 3.1.1.4; PHOSPHOLIPASE-A2-RXN)
   enzyme: phosphatidylcholine sn-2 acylhydrolase, encoded by CA11g16350, CA05g20670, CA01g12490, CA00g63460, CA01g29670, CA06g26900, CA02g25600, CA02g25720, CA04g19100, CA05g11180, CA07g05120, CA08g14070, CA08g14100, CA09g08770
3. a phosphatidylcholine + coenzyme A <=> an acyl-CoA + a 2-lysophosphatidylcholine (EC 2.3.1.23; 2.3.1.23-RXN)
   enzyme: 1-acylglycerophosphocholine O-acyltransferase, encoded by CA12g13890, CA01g03350, CA00g66930, CA02g09670
   follows step 1
4. a long-chain fatty acid + coenzyme A + ATP => a long-chain fatty acyl-CoA + diphosphate + AMP (EC 6.2.1.3; RXN-7904)
   enzyme: Very long-chain acyl-CoA synthetase, encoded by CA12g11750, CA01g01120, CA01g34500, CA08g12160, CA01g22440, CA00g73580, CA00g74260, CA02g27540, CA03g07780, CA03g28240, CA03g34720, CA04g10340, CA07g08100, CA08g08360, CA08g18140, CA08g18150, CA09g04240
   follows step 2, 1

Genes (69): CA11g02660, CA11g11490, CA12g04380, CA12g13800, CA12g20780, CA01g33770, CA01g06290, CA05g17570, CA05g17580, CA05g17590, CA00g63990, CA01g25430, CA00g67770, CA02g04270, CA02g04280, CA02g04580, CA02g04590, CA00g84030, CA02g09950, CA02g10900, CA02g11130, CA02g11150, CA02g11170, CA02g11180, CA02g11190, CA02g18080, CA03g02820, CA03g03050, CA03g12680, CA06g11080, CA06g12640, CA07g05120, CA08g00760, CA08g02780, CA08g14070, CA08g14100, CA09g13640, CA11g16350, CA05g20670, CA01g12490, CA00g63460, CA01g29670, CA06g26900, CA02g25600, CA02g25720, CA04g19100, CA05g11180, CA09g08770, CA12g13890, CA01g03350, CA00g66930, CA02g09670, CA12g11750, CA01g01120, CA01g34500, CA08g12160, CA01g22440, CA00g73580, CA00g74260, CA02g27540, CA03g07780, CA03g28240, CA03g34720, CA04g10340, CA07g08100, CA08g08360, CA08g18140, CA08g18150, CA09g04240
